Pyruvate metabolism - Fictibacillus phosphorivorans
KEGG pathway fpn00620
Organism: Fictibacillus phosphorivorans (Prokaryotes > Bacteria > Bacilli > Fictibacillus)
The steps and any description are KEGG's general ones. This genome's genes are matched to them by orthology.
Class: Metabolism > Carbohydrate metabolism

Pyruvate oxidation, pyruvate => acetyl-CoA (module M00307, complete in this genome):
Step 1: Pyruvate + Thiamin diphosphate => 2-(alpha-Hydroxyethyl)thiamine diphosphate. Pyruvate + Thiamin diphosphate <=> 2-(alpha-Hydroxyethyl)thiamine diphosphate + CO2 (R00014, EC 1.2.4.1). Catalysed by pyruvate dehydrogenase E1 component subunit alpha: ABE65_007830; pyruvate dehydrogenase E1 component subunit beta: ABE65_007835.
Step 2: 2-(alpha-Hydroxyethyl)thiamine diphosphate + Enzyme N6-(lipoyl)lysine <=> [Dihydrolipoyllysine-residue acetyltransferase] S-acetyldihydrolipoyllysine + Thiamin diphosphate (R03270, EC 1.2.4.1). Catalysed by pyruvate dehydrogenase E1 component subunit alpha: ABE65_007830; pyruvate dehydrogenase E1 component subunit beta: ABE65_007835.
Step 3: [Dihydrolipoyllysine-residue acetyltransferase] S-acetyldihydrolipoyllysine <=> Acetyl-CoA + Enzyme N6-(dihydrolipoyl)lysine. Acetyl-CoA + Enzyme N6-(dihydrolipoyl)lysine <=> CoA + [Dihydrolipoyllysine-residue acetyltransferase] S-acetyldihydrolipoyllysine (R02569, EC 2.3.1.12). Catalysed by pyruvate dehydrogenase E2 component (dihydrolipoyllysine-residue acetyltransferase): ABE65_007840.
  Alternative to steps 1-3: Pyruvate => Acetyl-CoA. Pyruvate + CoA + NAD+ <=> Acetyl-CoA + CO2 + NADH + H+ (R00209, EC 1.2.1.104). Catalysed by pyruvate dehydrogenase E1 component subunit alpha: ABE65_007830; pyruvate dehydrogenase E1 component subunit beta: ABE65_007835; dihydrolipoyl dehydrogenase: ABE65_003885, ABE65_007845, ABE65_013715; pyruvate dehydrogenase E2 component (dihydrolipoyllysine-residue acetyltransferase): ABE65_007840. Alternatively: 2 Reduced ferredoxin + Acetyl-CoA + CO2 + 2 H+ <=> 2 Oxidized ferredoxin + Pyruvate + CoA (R01196, EC 1.2.7.11). Catalysed by 2-oxoglutarate/2-oxoacid ferredoxin oxidoreductase subunit alpha: ABE65_009030; 2-oxoglutarate/2-oxoacid ferredoxin oxidoreductase subunit beta: ABE65_009035.
Step 4: Enzyme N6-(dihydrolipoyl)lysine <=> Enzyme N6-(lipoyl)lysine. Enzyme N6-(dihydrolipoyl)lysine + NAD+ <=> Enzyme N6-(lipoyl)lysine + NADH + H+ (R07618, EC 1.8.1.4). Catalysed by dihydrolipoyl dehydrogenase: ABE65_003885, ABE65_007845, ABE65_013715.

Phosphate acetyltransferase-acetate kinase pathway, acetyl-CoA => acetate (module M00579, complete in this genome):
Step 1: Acetyl-CoA <=> Acetyl phosphate. Acetyl-CoA + Orthophosphate <=> CoA + Acetyl phosphate (R00230, EC 2.3.1.8). Catalysed by phosphate acetyltransferase: eutD (ABE65_020425).
Step 2: Acetyl phosphate <=> Acetate. ATP + Acetate <=> ADP + Acetyl phosphate (R00315, EC 2.7.2.1). Catalysed by acetate kinase: ABE65_015620.

Further reactions:
  Oxaloacetate <=> (S)-Malate. (S)-Malate + NAD+ <=> Oxaloacetate + NADH + H+ (R00342, EC 1.1.1.37). Catalysed by malate dehydrogenase: ABE65_015480.
  Phosphoenolpyruvate => Pyruvate. ATP + Pyruvate <=> ADP + Phosphoenolpyruvate (R00200, EC 2.7.1.40). Catalysed by pyruvate kinase: ABE65_015510.
  Acetate <=> Acetyl adenylate. ATP + Acetate <=> Diphosphate + Acetyl adenylate (R00316, EC 6.2.1.1). Catalysed by acetyl-CoA synthetase: ABE65_004495, ABE65_015655, ABE65_015725.
  Acetyl adenylate <=> Acetyl-CoA. Acetyl adenylate + CoA <=> AMP + Acetyl-CoA (R00236, EC 6.2.1.1). Catalysed by acetyl-CoA synthetase: ABE65_004495, ABE65_015655, ABE65_015725.
  Acetyl-CoA => Acetoacetyl-CoA. 2 Acetyl-CoA <=> CoA + Acetoacetyl-CoA (R00238, EC 2.3.1.9). Catalysed by acetyl-CoA C-acetyltransferase: ABE65_013525, ABE65_020295.
  Acetyl-CoA => (S)-Malate. (S)-Malate + CoA <=> Acetyl-CoA + H2O + Glyoxylate (R00472, EC 2.3.3.9). Catalysed by malate synthase: ABE65_019710.
  (S)-Malate <=> Pyruvate. (S)-Malate + NAD+ <=> Pyruvate + CO2 + NADH + H+ (R00214, EC 1.1.1.38). Catalysed by malate dehydrogenase (oxaloacetate-decarboxylating): ABE65_015535.
  Pyruvate => Oxaloacetate. ATP + Pyruvate + HCO3- <=> ADP + Orthophosphate + Oxaloacetate (R00344, EC 6.4.1.1). Catalysed by pyruvate carboxylase: ABE65_007940.
  Acetyl-CoA => Malonyl-CoA. ATP + Acetyl-CoA + HCO3- <=> ADP + Orthophosphate + Malonyl-CoA (R00742, EC 6.4.1.2). Catalysed by acetyl-CoA carboxylase, biotin carboxylase subunit: ABE65_008095, ABE65_013810; acetyl-CoA carboxylase carboxyl transferase subunit alpha: ABE65_015520; acetyl-CoA carboxylase carboxyl transferase subunit beta: ABE65_015525; acetyl-CoA carboxylase biotin carboxyl carrier protein: ABE65_008100, ABE65_013815.
  Acetyl-CoA => alpha-Isopropylmalate. alpha-Isopropylmalate + CoA <=> Acetyl-CoA + 3-Methyl-2-oxobutanoic acid + H2O (R01213, EC 2.3.3.13). Catalysed by 2-isopropylmalate synthase: ABE65_015145.
  (R)-Lactate => Pyruvate. (R)-Lactate + 2 Ferricytochrome c <=> Pyruvate + 2 Ferrocytochrome c + 2 H+ (R00197, EC 1.1.2.4). Catalysed by D-lactate dehydrogenase (cytochrome): ABE65_004295.
  Oxaloacetate <=> Phosphoenolpyruvate. ATP + Oxaloacetate <=> ADP + Phosphoenolpyruvate + CO2 (R00341, EC 4.1.1.49). Catalysed by phosphoenolpyruvate carboxykinase (ATP): ABE65_016050.
  Phosphoenolpyruvate => Pyruvate. Nucleoside triphosphate + Pyruvate <=> NDP + Phosphoenolpyruvate (R02320, EC 2.7.1.40). Catalysed by pyruvate kinase: ABE65_015510.
  (S)-Malate <=> Fumarate. (S)-Malate <=> Fumarate + H2O (R01082, EC 4.2.1.2). Catalysed by fumarate hydratase, class I: ABE65_002475.
  (S)-Malate <=> Oxaloacetate. (S)-Malate + FAD <=> Oxaloacetate + FADH2 (R01257, EC 1.1.5.4). Catalysed by malate dehydrogenase (quinone): ABE65_010865.
  Acetaldehyde <=> Acetyl-CoA. Acetaldehyde + CoA + NAD+ <=> Acetyl-CoA + NADH + H+ (R00228, EC 1.2.1.10). Catalysed by acetaldehyde dehydrogenase: ABE65_004740.
  Acetaldehyde <=> Acetate. Acetaldehyde + NAD+ + H2O <=> Acetate + NADH + H+ (R00710, EC 1.2.1.3). Catalysed by aldehyde dehydrogenase (NAD+): ABE65_003495, ABE65_003805, ABE65_009985.
  (R)-S-Lactoylglutathione => (R)-Lactate. (R)-S-Lactoylglutathione + H2O <=> Glutathione + (R)-Lactate (R01736, EC 3.1.2.6). Catalysed by hydroxyacylglutathione hydrolase: ABE65_014010.
  Methylglyoxal <=> (S)-Lactaldehyde. (S)-Lactaldehyde + NADP+ <=> Methylglyoxal + NADPH + H+ (R02260, EC 1.1.1.283). Catalysed by methylglyoxal/glyoxal reductase: ABE65_004365, ABE65_004585.
  (R)-S-Lactoylglutathione <=> Methylglyoxal. (R)-S-Lactoylglutathione <=> Glutathione + Methylglyoxal (R02530, EC 4.4.1.5). Catalysed by lactoylglutathione lyase: ABE65_001065, ABE65_006955.

Other genes on the map:
  ABE65_007175: hypothetical protein [K29029; EC 5.3.2.2]

Compounds on the reference map, across all species:
Pyruvate; Acetyl-CoA; Acetate; Oxaloacetate; Succinate; Formate; Thiamin diphosphate; Phosphoenolpyruvate; Malonyl-CoA; Acetaldehyde; Fumarate; (S)-Malate; (S)-Lactate; Acetyl phosphate; (R)-Lactate; Acetoacetyl-CoA; (S)-Lactaldehyde; Ethanol; Methylglyoxal; (R)-Lactaldehyde; (R)-2-Hydroxybutane-1,2,4-tricarboxylate; (R)-2-Ethylmalate; alpha-Isopropylmalate; Acetylenedicarboxylate; (R)-S-Lactoylglutathione; 2-Hydroxyethylenedicarboxylate; 2-(alpha-Hydroxyethyl)thiamine diphosphate; Acetyl adenylate; 2-Propylmalate; Enzyme N6-(lipoyl)lysine; Enzyme N6-(dihydrolipoyl)lysine; [Dihydrolipoyllysine-residue acetyltransferase] S-acetyldihydrolipoyllysine

Modules complete in this genome:
  Phosphate acetyltransferase-acetate kinase pathway, acetyl-CoA => acetate (M00579)
  Pyruvate oxidation, pyruvate => acetyl-CoA (M00307)

Related pathways:
  Glycolysis / Gluconeogenesis; Citrate cycle (TCA cycle); Fatty acid biosynthesis; Alanine, aspartate and glutamate metabolism; Glycine, serine and threonine metabolism; Valine, leucine and isoleucine biosynthesis; Lysine biosynthesis; Glyoxylate and dicarboxylate metabolism; Propanoate metabolism; Butanoate metabolism; Nicotinate and nicotinamide metabolism
